Phosphonate and phosphinate metabolism in Cryptosporidium hominis TU502
Subsystem of Path2Models BMID000000141970, a genome-scale metabolic model of Cryptosporidium hominis TU502. It holds 2 reactions and 2 genes.
The model assigns no subsystems; reactions are grouped by the KEGG pathway of their KEGG reaction, so a group may be only a fragment of its pathway. Arrows are two-way because the pipeline did not curate directions.

1. CMP-2-aminoethylphosphonate:1,2-diacylglycerol ethanolaminephosphotransferase (MNXR59739_i), EC 2.7.8.1
   H(+) + CMP + Diacylglyceryl-2-aminoethylphosphonate ⇌ 1,2-diacyl-sn-glycerol + CMP-2-aminoethylphosphonate  (intracellular)
   Genes: Chro.40314

2. CTP:ethanolamine-phosphate cytidylyltransferase (MNXR55321_i), EC 2.7.7.14
   H(+) + diphosphate(3-) + CMP-2-aminoethylphosphonate ⇌ (2-aminoethyl)phosphonic acid zwitterion + CTP(3-)  (intracellular)
   Genes: Chro.70332

Genes: Chro.70332, Chro.40314